Pathway: Biotin metabolism - Gloeobacter morelensis
KEGG pathway gml00780
Organism: Gloeobacter morelensis (Prokaryotes > Bacteria > Cyanobacteriota > Gloeobacter)
Genes are placed on KEGG's reference pathway by orthology. The organism may not use every step.
Class: Metabolism > Metabolism of cofactors and vitamins

## Biotin biosynthesis, BioU pathway, pimeloyl-ACP/CoA => biotin (module M00950, complete in this genome)
1) Pimeloyl-[acyl-carrier protein] => 8-Amino-7-oxononanoate. Pimeloyl-[acyl-carrier protein] + L-Alanine <=> 8-Amino-7-oxononanoate + Acyl-carrier protein + CO2 (R10124, EC 2.3.1.47). Catalysed by 8-amino-7-oxononanoate synthase: bioF (ISF26_20015).
2) New starting compound: Pimeloyl-CoA => 8-Amino-7-oxononanoate. Pimeloyl-CoA + L-Alanine <=> 8-Amino-7-oxononanoate + CoA + CO2 (R03210, EC 2.3.1.47). Catalysed by 8-amino-7-oxononanoate synthase: bioF.
3) 8-Amino-7-oxononanoate => 8-Amino-7-(carboxyamino)nonanoate. 8-Amino-7-oxononanoate + Protein lysine + CO2 <=> 8-Amino-7-(carboxyamino)nonanoate + [Protein]-(S)-2-amino-6-oxohexanoate (R12935, EC 2.6.1.121). Catalysed by 8-amino-7-oxononanoate carboxylating dehydrogenase: ISF26_16410.
4) 8-Amino-7-(carboxyamino)nonanoate => Dethiobiotin. 8-Amino-7-(carboxyamino)nonanoate + ATP <=> Dethiobiotin + ADP + Orthophosphate (R12934, EC 6.3.3.3). Catalysed by dethiobiotin synthetase: bioD (ISF26_14935).
5) Dethiobiotin => Biotin. Dethiobiotin + Sulfur donor + 2 S-Adenosyl-L-methionine + 2 e- + 2 H+ <=> Biotin + 2 L-Methionine + 2 5'-Deoxyadenosine (R01078, EC 2.8.1.6). Catalysed by biotin synthase: bioB (ISF26_15565).

## Pimeloyl-ACP biosynthesis, BioC-BioH pathway, malonyl-ACP => pimeloyl-ACP (module M00572, partly present)
1) Malonyl-[acyl-carrier protein] => Malonyl-[acp] methyl ester. Reaction R09543. No gene is listed for this step.
2) Malonyl-[acp] methyl ester => 3-Ketoglutaryl-[acp] methyl ester. Malonyl-[acp] methyl ester + Malonyl-[acyl-carrier protein] <=> 3-Ketoglutaryl-[acp] methyl ester + CO2 + Acyl-carrier protein (R10115, EC 2.3.1.179). Catalysed by 3-oxoacyl-[acyl-carrier-protein] synthase II: fabF (ISF26_02145), ISF26_22940.
3) 3-Ketoglutaryl-[acp] methyl ester => 3-Hydroxyglutaryl-[acp] methyl ester. 3-Ketoglutaryl-[acp] methyl ester + NADPH + H+ <=> 3-Hydroxyglutaryl-[acp] methyl ester + NADP+ (R10116, EC 1.1.1.100). Catalysed by 3-oxoacyl-[acyl-carrier protein] reductase: ISF26_08120, fabG (ISF26_14950).
4) 3-Hydroxyglutaryl-[acp] methyl ester => Enoylglutaryl-[acp] methyl ester. 3-Hydroxyglutaryl-[acp] methyl ester <=> Enoylglutaryl-[acp] methyl ester + H2O (R10117, EC 4.2.1.59). Catalysed by 3-hydroxyacyl-[acyl-carrier-protein] dehydratase: fabZ (ISF26_00995).
5) Enoylglutaryl-[acp] methyl ester => Glutaryl-[acp] methyl ester. Enoylglutaryl-[acp] methyl ester + NADPH + H+ <=> Glutaryl-[acp] methyl ester + NADP+ (R10118, EC 1.3.1.10). Catalysed by enoyl-[acyl-carrier protein] reductase I: fabI (ISF26_05690).
6) Glutaryl-[acp] methyl ester => 3-Ketopimeloyl-[acp] methyl ester. Glutaryl-[acp] methyl ester + Malonyl-[acyl-carrier protein] <=> 3-Ketopimeloyl-[acp] methyl ester + CO2 + Acyl-carrier protein (R10119, EC 2.3.1.179). Catalysed by 3-oxoacyl-[acyl-carrier-protein] synthase II: fabF, ISF26_22940.
7) 3-Ketopimeloyl-[acp] methyl ester => 3-Hydroxypimeloyl-[acp] methyl ester. 3-Ketopimeloyl-[acp] methyl ester + NADPH + H+ <=> 3-Hydroxypimeloyl-[acp] methyl ester + NADP+ (R10120, EC 1.1.1.100). Catalysed by 3-oxoacyl-[acyl-carrier protein] reductase: ISF26_08120, fabG.
8) 3-Hydroxypimeloyl-[acp] methyl ester => Enoylpimeloyl-[acp] methyl ester. 3-Hydroxypimeloyl-[acp] methyl ester <=> Enoylpimeloyl-[acp] methyl ester + H2O (R10121, EC 4.2.1.59). Catalysed by 3-hydroxyacyl-[acyl-carrier-protein] dehydratase: fabZ.
9) Enoylpimeloyl-[acp] methyl ester => Pimeloyl-[acyl-carrier protein] methyl ester. Enoylpimeloyl-[acp] methyl ester + NADPH + H+ <=> Pimeloyl-[acyl-carrier protein] methyl ester + NADP+ (R10122, EC 1.3.1.10). Catalysed by enoyl-[acyl-carrier protein] reductase I: fabI.
10) Pimeloyl-[acyl-carrier protein] methyl ester => Pimeloyl-[acyl-carrier protein]. Reaction R09725. No gene is listed for this step.

## Further reactions
7,8-Diaminononanoate => Dethiobiotin. ATP + 7,8-Diaminononanoate + CO2 <=> ADP + Orthophosphate + Dethiobiotin (R03182, EC 6.3.3.3). Catalysed by dethiobiotin synthetase: bioD.
Biotin => Biotinyl-5'-AMP. ATP + Biotin <=> Diphosphate + Biotinyl-5'-AMP (R01074, EC 6.3.4.15). Catalysed by BirA family transcriptional regulator, biotin operon repressor / biotin---[acetyl-CoA-carboxylase] ligase: ISF26_19560.
Biotinyl-5'-AMP => Holo-[carboxylase]. Biotinyl-5'-AMP + Apo-[carboxylase] <=> AMP + Holo-[carboxylase] (R05145, EC 6.3.4.15). Catalysed by BirA family transcriptional regulator, biotin operon repressor / biotin---[acetyl-CoA-carboxylase] ligase: ISF26_19560.

## Modules complete in this genome
Biotin biosynthesis, BioU pathway, pimeloyl-ACP/CoA => biotin (M00950)
